Glycerol degradation via glycerol kinase pathway in Candida maltosa Xu316

Class: Polyol metabolism. Proteins placed by automatic annotation (unreviewed entries).

Other members. Genes: G210_0888 (M3J8W0)
